RNA biosynthesis > transcriptional regulation > transcription factor (CAMTA)
Vanilla planifolia, MapMan bin assignment (PLAZA 5.0)

Identifier: 15.5.26
Parent bin: RNA biosynthesis > transcriptional regulation

Genes assigned to this bin (3):
- HPP92_027247
- HPP92_023118
- HPP92_003740
